Triacylglycerol biosynthesis in Lentzea albidocapillata

Class: Glycerolipid metabolism. Proteins placed by automatic annotation (unreviewed entries).

Member: diacylglycerol O-acyltransferase (EC 2.3.1.20). Genes: SAMN05660733_01235 (A0A1W2BA46), SAMN05660733_02254 (A0A1W2CSW9), SAMN05660733_05198 (A0A1W2F6T1)
  an acyl-CoA + a 1,2-diacyl-sn-glycerol = a triacyl-sn-glycerol + CoA [RHEA:10868]
